Organism: Thalassospira lohafexi. Proteins placed by automatic annotation (unreviewed entries).

Other members. Genes: betI (COO92_06390, A0A2N3LA77)

Pathway: betaine biosynthesis via choline pathway (amine and polyamine biosynthesis) in Thalassospira lohafexi.
